Organism: Chara braunii
Source: MapMan bin assignment (PLAZA 5.0)

Genes assigned to this bin (1):
- CBR_g3946

MapMan bin: Phytohormone action > abscisic acid > biosynthesis > neoxanthin biosynthesis cofactor (NXD1)
Identifier: 11.1.1.3
Parent bin: Phytohormone action > abscisic acid > biosynthesis
